# RNA degradation - Pyrococcus sp. ST04
KEGG pathway pys03018
Organism: Pyrococcus sp. ST04 (Prokaryotes > Archaea > Methanobacteriota > Pyrococcus)
Projected from a reference pathway through KEGG orthologs, so not all of it need apply to this organism.
Class: Genetic Information Processing > Folding, sorting and degradation

Genes:
  Py04_0118: exosome complex RNA-binding protein Csl4 [K07573]
  Py04_1445: exosome complex RNA-binding protein Rrp4 [K03679]
  Py04_1443: putative exosome complex RNA-binding protein Rrp42 [K12589]
  Py04_1444: exosome complex exonuclease Rrp41 [K11600]
  Py04_0371: phosphopyruvate hydratase [K01689; EC 4.2.1.11]
  Py04_1522: putative eno-like enolase [K01689; EC 4.2.1.11]
  Py04_0781: putative Metallo-beta-lactamase superfamily protein [K12574; EC 3.1.-.-]
